Tyrosine Biosynthesis (PW294160)

Organism: Bacteroides oleiciplenus YIT 12058
Category: Metabolic
Propagated by homology from PW000806

Description:
Tyrosine is one of the amino acid used in protein synthesis. The tyrosine biosynthesis pathways is connected with the chorismate biosynthesis pathway. Chorismate biosynthesis produce the chorismate, which can further be converted to prephenate by T-protein. Combined with cofactor, NAD, prephenate has been further converted to 4-Hydroxyphenylpyruvic acid by T-protein with generated NADH and carbon dioxide. Tyrosine aminotransferase catalyzes 4-Hydroxyphenylpyruvic acid to tyrosine, and also converts glutamic acid to oxoglutaric acid. Tyrosine will be further catalyzed into various molecules such as 2-iminoacetate, p-Cresol, 5'Deoxyadenosine and L-Methionine; or it will be exported from cell via the lysine exporter.

Proteins:
Phospho-2-dehydro-3-deoxyheptonate aldolase

Genes in the diagram:
HMPREF9447_02926

Compounds and other labels in the diagram:
2-iminoacetate; 4-Hydroxyphenylpyruvic acid; 5'-Deoxyadenosine; Carbon dioxide; Chorismate; Hydrogen Ion; L-Glutamic acid; L-Methionine; L-Tyrosine; NAD; NADH; NADP; NADPH; O-Phosphotyrosine; Oxoglutaric acid; p-Cresol; Phosphate; Prephenate; Protein; S-Adenosylmethionine; Water